MapMan bin: Chromatin organisation > post-translational histone modification > histone phosphorylation > protein kinase (Haspin)
Species: Dioscorea dumetorum
Database: MapMan bin assignment (PLAZA 5.0)
Identifier: 12.3.5.3
Parent bin: Chromatin organisation > post-translational histone modification > histone phosphorylation

Genes assigned to this bin (1):
- DDU526G0123
